Organism: Leptospira dzoumogneensis. Proteins placed by automatic annotation (unreviewed entries).

Sub-pathway: dUMP from dCTP
Step 1 of 1: dCTP deaminase (dUMP-forming) (EC 3.5.4.30). Genes: dcd (EHR06_15745, A0A4Z1ALT5)
  dCTP + 2 H2O = dUMP + NH4(+) + diphosphate [RHEA:19205]

Sub-pathway: dUMP from dCTP (dUTP route)
Step 2 of 2: dUTP diphosphatase (EC 3.6.1.23). Genes: dut (EHR06_07705, A0A4Z1ANU7)
  dUTP + H2O = dUMP + diphosphate + H(+) [RHEA:10248]

Pathway: dUMP biosynthesis (pyrimidine metabolism) in Leptospira dzoumogneensis.
